Organism: Elaeis guineensis
Source: MapMan bin assignment (PLAZA 5.0)

Genes assigned to this bin (1):
- p5.00_sc00456_p0002

MapMan bin: Protein biosynthesis > ribosome biogenesis > small ribosomal subunit (SSU) > SSU processome > pre-40S ribosomal subunit nuclear export > protein kinase (RIO2)
Identifier: 17.1.3.2.2.3
Parent bin: Protein biosynthesis > ribosome biogenesis > small ribosomal subunit (SSU) > SSU processome > pre-40S ribosomal subunit nuclear export
